A KEGG organism pathway
Organism: Naegleria gruberi (Eukaryotes > Protists > Heterolobosea > Tetramitia)
Derived from the reference map by orthology, which does not show that the pathway is active here.

## Reaction sequence 1
1) L-Tyrosine <=> 3-(4-Hydroxyphenyl)pyruvate. L-Tyrosine + 2-Oxoglutarate <=> 3-(4-Hydroxyphenyl)pyruvate + L-Glutamate (R00734, EC 2.6.1.1, 2.6.1.5). Catalysed by tyrosine aminotransferase: NAEGRDRAFT_56385; aspartate aminotransferase, cytoplasmic: NAEGRDRAFT_83004; aspartate aminotransferase, mitochondrial: NAEGRDRAFT_82879.
2) 3-(4-Hydroxyphenyl)pyruvate => Homogentisate. 3-(4-Hydroxyphenyl)pyruvate + Oxygen <=> Homogentisate + CO2 (R02521, EC 1.13.11.27). Catalysed by 4-hydroxyphenylpyruvate dioxygenase: NAEGRDRAFT_79280, NAEGRDRAFT_82225.
3) Homogentisate => 4-Maleylacetoacetate. Homogentisate + Oxygen <=> 4-Maleylacetoacetate (R02519, EC 1.13.11.5). Catalysed by homogentisate 1,2-dioxygenase: NAEGRDRAFT_71455.
4) 4-Maleylacetoacetate <=> 4-Fumarylacetoacetate (R03181, EC 5.2.1.2). Catalysed by maleylacetoacetate isomerase: NAEGRDRAFT_66010, NAEGRDRAFT_73488.
5) 4-Fumarylacetoacetate => Acetoacetate + Fumarate. Acetoacetate + Fumarate <=> 4-Fumarylacetoacetate + H2O (R01364, EC 3.7.1.2). Catalysed by fumarylacetoacetate (FAA) hydrolase: NAEGRDRAFT_77924.

## Further reactions
  3,4-Dihydroxy-L-phenylalanine => Dopamine. 3,4-Dihydroxy-L-phenylalanine <=> Dopamine + CO2 (R02080, EC 4.1.1.28). Catalysed by aromatic-L-amino-acid/L-tryptophan decarboxylase: NAEGRDRAFT_70090.
  L-Tyrosine => Tyramine. L-Tyrosine <=> Tyramine + CO2 (R00736, EC 4.1.1.28). Catalysed by aromatic-L-amino-acid/L-tryptophan decarboxylase: NAEGRDRAFT_70090.
  Tyramine => 4-Hydroxyphenylacetaldehyde. Tyramine + H2O + Oxygen <=> 4-Hydroxyphenylacetaldehyde + Ammonia + Hydrogen peroxide (R02382, EC 1.4.3.4). Catalysed by monoamine oxidase: NAEGRDRAFT_56298.
  3-Fumarylpyruvate => Pyruvate + Fumarate. 3-Fumarylpyruvate + H2O <=> Fumarate + Pyruvate (R01085, EC 3.7.1.5). Catalysed by acylpyruvate hydrolase: NAEGRDRAFT_35738.
  Dopamine => 3,4-Dihydroxyphenylacetaldehyde. Dopamine + H2O + Oxygen <=> 3,4-Dihydroxyphenylacetaldehyde + Ammonia + Hydrogen peroxide (R04300, EC 1.4.3.4). Catalysed by monoamine oxidase: NAEGRDRAFT_56298.
  3-Methoxytyramine => 3-Methoxy-4-hydroxyphenylacetaldehyde. 3-Methoxytyramine + H2O + Oxygen <=> 3-Methoxy-4-hydroxyphenylacetaldehyde + Hydrogen peroxide + Ammonia (R04890, EC 1.4.3.4). Catalysed by monoamine oxidase: NAEGRDRAFT_56298.
  L-Noradrenaline => 3,4-Dihydroxymandelaldehyde. L-Noradrenaline + H2O + Oxygen <=> 3,4-Dihydroxymandelaldehyde + Ammonia + Hydrogen peroxide (R02532, EC 1.4.3.4). Catalysed by monoamine oxidase: NAEGRDRAFT_56298.
  L-Normetanephrine => 3-Methoxy-4-hydroxyphenylglycolaldehyde. L-Normetanephrine + H2O + Oxygen <=> 3-Methoxy-4-hydroxyphenylglycolaldehyde + Ammonia + Hydrogen peroxide (R04893, EC 1.4.3.4). Catalysed by monoamine oxidase: NAEGRDRAFT_56298.
  L-Adrenaline => 3,4-Dihydroxymandelaldehyde. L-Adrenaline + H2O + Oxygen <=> 3,4-Dihydroxymandelaldehyde + Methylamine + Hydrogen peroxide (R02919, EC 1.4.3.4). Catalysed by monoamine oxidase: NAEGRDRAFT_56298.
  L-Metanephrine => 3-Methoxy-4-hydroxyphenylglycolaldehyde. L-Metanephrine + H2O + Oxygen <=> 3-Methoxy-4-hydroxyphenylglycolaldehyde + Hydrogen peroxide + Methylamine (R04894, EC 1.4.3.4). Catalysed by monoamine oxidase: NAEGRDRAFT_56298.
  3,4-Dihydroxyphenylethyleneglycol <=> 3,4-Dihydroxymandelaldehyde. 3,4-Dihydroxyphenylethyleneglycol + NAD+ <=> 3,4-Dihydroxymandelaldehyde + NADH + H+ (R04880, EC 1.1.1.1). Catalysed by S-(hydroxymethyl)glutathione dehydrogenase / alcohol dehydrogenase: NAEGRDRAFT_55836; alcohol dehydrogenase: NAEGRDRAFT_56035.

The pathway described above: Tyrosine metabolism - Naegleria gruberi
KEGG pathway ngr00350
Class: Metabolism > Amino acid metabolism

## Modules complete in this genome
  Tyrosine degradation, tyrosine => homogentisate (M00044)
